One subsystem of panAsp_v2_187_50_1385 (panAsp-GEM), a genome-scale metabolic model of Aspergillus oryzae: 3 reactions and 1 gene.

1. Diacylglycerol - sterol O-acyltransferase, EC 2.3.1.73
   diglycerides + ergosterol -> sterol ester + 1-monoglycerides  (cytoplasm)

2. Triglyceride lipase-cholesterol esterase, EC 3.1.1.13
   sterol ester + H2O -> 0.272 palmitate + 0.0051 hexadecenoate + 0.0304 stearate + 0.1534 oleic acid + 0.5573 linoleate + 0.0404 octadecatrienoic acid + ergosterol  (cytoplasm)
   Genes: AO090020000490

3. Triglyceride lipase-cholesterol esterase, EC 3.1.1.13
   sterol ester + H2O -> ergosterol + free fatty acids  (cytoplasm)
   Genes: AO090020000490

Subsystem: Ergosterol esters metabolism